Organism: Oryza glumaepatula

Inferred computationally, by protein orthology, from the curated rice pathway; names of forms and residue numbers follow that pathway's proteins.

Steps, following the curated links (steps without a link are placed after those that make their inputs):

Reaction 1: dihydroneopterin aldolase
Reaction: dihydroneopterin → glycolaldehyde + 6-hydroxymethyl-dihydropterin
Location: cytosol
Catalyst: dihydroneopterin aldolase, dihydroneopterin aldolase activity (EC 4.1.2.25)
Where:
  dihydroneopterin = 7,8-dihydroneopterin
  dihydroneopterin aldolase = any of OGLUM08G24760, OGLUM06G03700
Next: step 2

Reaction 2: 2-amino-4-hydroxy-6-hydroxymethyldihydropteridine pyrophosphokinase
Reaction: 6-hydroxymethyl-dihydropterin + ATP → 2-amino-4-hydroxy-6-hydroxymethyl-7,8-dihydropteridine diphosphate + AMP
Location: cytosol
Catalyst: 2-amino-4-hydroxy-6-hydroxymethyldihydropteridine diphosphokinase, 2-amino-4-hydroxy-6-hydroxymethyldihydropteridine diphosphokinase activity (EC 2.7.6.3)
Where:
  2-amino-4-hydroxy-6-hydroxymethyl-7,8-dihydropteridine diphosphate = (2-amino-4-hydroxy-7,8-dihydropteridin-6-yl)methyl trihydrogen diphosphate
  2-amino-4-hydroxy-6-hydroxymethyldihydropteridine diphosphokinase = any of OGLUM07G22270, OGLUM11G01610
Next: step 3

Reaction 3: Dihydropteroate synthase
Reaction: ABENZ + 2-amino-4-hydroxy-6-hydroxymethyl-7,8-dihydropteridine diphosphate → 7,8-dihydropteroate + PPi
Location: cytosol
Catalyst: dihydropteroate synthase, dihydropteroate synthase activity (EC 2.5.1.15)
Where:
  ABENZ = 4-aminobenzoic acid
  7,8-dihydropteroate = 7,8-dihydropteroic acid
  dihydropteroate synthase = any of OGLUM07G22270, OGLUM10G14310

Reaction 4: dihydrofolate reductase
Reaction: DHF + NADPH + H+ → NADP+ + THF
Location: cytosol
Catalyst: dihydrofolate reductase, dihydrofolate reductase activity (EC 1.5.1.3)
Where:
  DHF = dihydrofolate(2-)
  THF = (6S)-5,6,7,8-tetrahydrofolate(2-)
  dihydrofolate reductase = any of OGLUM12G12070, OGLUM11G13250
Leads on, in another pathway, to: folylpolyglutamate synthetase; tetrahydrofolate synthase; Glycine hydroxymethyltransferase; Glycine hydroxymethyltransferase II

Reaction 5: phosphoribosylglycinamide formyltransferase
Reaction: 10-formyl-THF + PRGA → N-Formyl-GAR + THF
Location: cytosol
Catalyst: phosphoribosylglycinamide formyltransferase, phosphoribosylglycinamide formyltransferase activity (EC 2.1.2.2)
Where:
  10-formyl-THF = 10-formyltetrahydrofolate(2-)
  PRGA = N(1)-(5-phospho-beta-D-ribosyl)glycinamide(1-)
  N-Formyl-GAR = N(2)-formyl-N(1)-(5-phospho-beta-D-ribosyl)glycinamide(2-)
  phosphoribosylglycinamide formyltransferase = any of OGLUM05G09930, OGLUM08G20590

Genes (9): OGLUM05G09930, OGLUM06G03700, OGLUM07G22270, OGLUM08G20590, OGLUM08G24760, OGLUM10G14310, OGLUM11G01610, OGLUM11G13250, OGLUM12G12070

Pathway: Tetrahydrofolate biosynthesis I
Plant Reactome R-OGU-1119265; GO: tetrahydrofolate biosynthetic process (GO:0046654)

Part of: Cofactor biosyntheses